Malonyl-CoA biosynthesis in Candidatus Protofrankia californiensis

Class: Lipid metabolism. Proteins placed by automatic annotation (unreviewed entries).

Sub-pathway: malonyl-CoA from acetyl-CoA
Step 1 of 1: acetyl-CoA carboxytransferase (EC 2.1.3.15). Genes: FDG2_4222 (A0A1C3P447), accD5 (FDG2_4422, A0A1C3P5Q3)
  N(6)-carboxybiotinyl-L-lysyl-[protein] + acetyl-CoA = N(6)-biotinyl-L-lysyl-[protein] + malonyl-CoA [RHEA:54728]
